Selenocysteinyl-tRNA(Sec) biosynthesis in Bison bison bison

Class: Aminoacyl-tRNA biosynthesis. Proteins placed by automatic annotation (unreviewed entries).

Sub-pathway: L-seryl-tRNA(Sec) from L-serine and tRNA(Sec)
Step 1 of 1: serine--tRNA ligase (EC 6.1.1.11). Genes: SARS2 (A0A6P3I9F6)
  tRNA(Ser) + L-serine + ATP = L-seryl-tRNA(Ser) + AMP + diphosphate + H(+) [RHEA:12292]
  tRNA(Sec) + L-serine + ATP = L-seryl-tRNA(Sec) + AMP + diphosphate + H(+) [RHEA:42580]
Step 1 of 1: serine--tRNA ligase (EC 6.1.1.11). Genes: SARS (A0A6P3GC23)
  tRNA(Sec) + L-serine + ATP = L-seryl-tRNA(Sec) + AMP + diphosphate + H(+) [RHEA:42580]
  tRNA(Ser) + L-serine + ATP = L-seryl-tRNA(Ser) + AMP + diphosphate + H(+) [RHEA:12292]

Sub-pathway: selenocysteinyl-tRNA(Sec) from L-seryl-tRNA(Sec) (archaeal/eukaryal route)
Step 2 of 2: O-phospho-L-seryl-tRNA(Sec):L-selenocysteinyl-tRNA synthase (EC 2.9.1.2). Genes: SEPSECS (A0A6P3HFU3)
  O-phospho-L-seryl-tRNA(Sec) + selenophosphate + H2O = L-selenocysteinyl-tRNA(Sec) + 2 phosphate [RHEA:25041]
